A KEGG organism pathway
Organism: Streptomyces cinereoruber (Prokaryotes > Bacteria > Actinomycetota > Streptomyces)
Derived from the reference map by orthology, which does not show that the pathway is active here.

## Reaction sequence 1
1) Pyruvate + Thiamin diphosphate => 2-(alpha-Hydroxyethyl)thiamine diphosphate. Pyruvate + Thiamin diphosphate <=> 2-(alpha-Hydroxyethyl)thiamine diphosphate + CO2 (R00014, EC 1.2.4.1). Catalysed by pyruvate dehydrogenase E1 component: aceE (CP977_09845), aceE (CP977_10725).
2) 2-(alpha-Hydroxyethyl)thiamine diphosphate + Enzyme N6-(lipoyl)lysine <=> [Dihydrolipoyllysine-residue acetyltransferase] S-acetyldihydrolipoyllysine + Thiamin diphosphate (R03270, EC 1.2.4.1). Catalysed by pyruvate dehydrogenase E1 component: aceE.
3) [Dihydrolipoyllysine-residue acetyltransferase] S-acetyldihydrolipoyllysine <=> Acetyl-CoA + Enzyme N6-(dihydrolipoyl)lysine. Acetyl-CoA + Enzyme N6-(dihydrolipoyl)lysine <=> CoA + [Dihydrolipoyllysine-residue acetyltransferase] S-acetyldihydrolipoyllysine (R02569, EC 2.3.1.12). Catalysed by pyruvate dehydrogenase E2 component (dihydrolipoyllysine-residue acetyltransferase): sucB (CP977_09835).
- Alternative to steps 1-3: Pyruvate => Acetyl-CoA. Pyruvate + CoA + NAD+ <=> Acetyl-CoA + CO2 + NADH + H+ (R00209, EC 1.2.1.104). Catalysed by pyruvate dehydrogenase E1 component: aceE; dihydrolipoyl dehydrogenase: lpdA (CP977_09830), lpdA (CP977_17875); pyruvate dehydrogenase E2 component (dihydrolipoyllysine-residue acetyltransferase): sucB. Alternatively: 2 Reduced ferredoxin + Acetyl-CoA + CO2 + 2 H+ <=> 2 Oxidized ferredoxin + Pyruvate + CoA (R01196, EC 1.2.7.11). Catalysed by 2-oxoglutarate/2-oxoacid ferredoxin oxidoreductase subunit alpha: CP977_20340; 2-oxoglutarate/2-oxoacid ferredoxin oxidoreductase subunit beta: CP977_20335.
4) Enzyme N6-(dihydrolipoyl)lysine <=> Enzyme N6-(lipoyl)lysine. Enzyme N6-(dihydrolipoyl)lysine + NAD+ <=> Enzyme N6-(lipoyl)lysine + NADH + H+ (R07618, EC 1.8.1.4). Catalysed by dihydrolipoyl dehydrogenase: lpdA.

## Reaction sequence 2
1) Acetyl-CoA <=> Acetyl phosphate. Acetyl-CoA + Orthophosphate <=> CoA + Acetyl phosphate (R00230, EC 2.3.1.8). Catalysed by phosphate acetyltransferase: CP977_23925.
2) Acetyl phosphate <=> Acetate. ATP + Acetate <=> ADP + Acetyl phosphate (R00315, EC 2.7.2.1). Catalysed by acetate kinase: CP977_04405.

## Reaction sequence 3
1) Phosphoenolpyruvate + CO2 => Oxaloacetate. Orthophosphate + Oxaloacetate <=> H2O + Phosphoenolpyruvate + CO2 (R00345, EC 4.1.1.31). Catalysed by phosphoenolpyruvate carboxylase: CP977_14070.
2) Oxaloacetate <=> (S)-Malate. (S)-Malate + NAD+ <=> Oxaloacetate + NADH + H+ (R00342, EC 1.1.1.37). Catalysed by malate dehydrogenase: CP977_21165.

## Further reactions
- Pyruvate <=> Phosphoenolpyruvate. ATP + Pyruvate + Orthophosphate <=> AMP + Phosphoenolpyruvate + Diphosphate (R00206, EC 2.7.9.1). Catalysed by pyruvate, orthophosphate dikinase: CP977_11215.
- Phosphoenolpyruvate => Pyruvate. ATP + Pyruvate <=> ADP + Phosphoenolpyruvate (R00200, EC 2.7.1.40). Catalysed by pyruvate kinase: pyk (CP977_23915), pyk (CP977_08970).
- Acetyl phosphate => Acetate. Acetyl phosphate + H2O <=> Acetate + Orthophosphate (R00317, EC 3.6.1.7). Catalysed by acylphosphatase: CP977_24820.
- Acetate <=> Acetyl adenylate. ATP + Acetate <=> Diphosphate + Acetyl adenylate (R00316, EC 6.2.1.1). Catalysed by acetyl-CoA synthetase: CP977_27520, CP977_30935, acs (CP977_16135).
- Acetyl adenylate <=> Acetyl-CoA. Acetyl adenylate + CoA <=> AMP + Acetyl-CoA (R00236, EC 6.2.1.1). Catalysed by acetyl-CoA synthetase: CP977_27520, CP977_30935, acs.
- Acetyl-CoA => Acetoacetyl-CoA. 2 Acetyl-CoA <=> CoA + Acetoacetyl-CoA (R00238, EC 2.3.1.9). Catalysed by acetyl-CoA C-acetyltransferase: CP977_23820, CP977_28735, CP977_31090, CP977_13750.
- Acetyl-CoA => (S)-Malate. (S)-Malate + CoA <=> Acetyl-CoA + H2O + Glyoxylate (R00472, EC 2.3.3.9). Catalysed by malate synthase: CP977_27640.
- (S)-Malate <=> Pyruvate. (S)-Malate + NAD+ <=> Pyruvate + CO2 + NADH + H+ (R00214, EC 1.1.1.38). Catalysed by malate dehydrogenase (oxaloacetate-decarboxylating): CP977_23350, CP977_13180.
- Pyruvate => Acetate. Pyruvate + Ubiquinone + H2O <=> Acetate + Ubiquinol + CO2 (R03145, EC 1.2.5.1). Catalysed by pyruvate dehydrogenase (quinone): CP977_27060.
- Acetyl-CoA => Malonyl-CoA. ATP + Acetyl-CoA + HCO3- <=> ADP + Orthophosphate + Malonyl-CoA (R00742, EC 6.4.1.2). Catalysed by acetyl-CoA/propionyl-CoA/long-chain acyl-CoA carboxylase, biotin carboxylase, biotin carboxyl carrier protein: CP977_21610.
- Acetyl-CoA => alpha-Isopropylmalate. alpha-Isopropylmalate + CoA <=> Acetyl-CoA + 3-Methyl-2-oxobutanoic acid + H2O (R01213, EC 2.3.3.13). Catalysed by 2-isopropylmalate synthase: CP977_24480, leuA (CP977_11315).
- (R)-Lactate => Pyruvate. (R)-Lactate + Acceptor <=> Pyruvate + Reduced acceptor (R00297, EC 1.1.99.6). Catalysed by D-lactate dehydrogenase: CP977_04865.
- (R)-Lactate <=> Pyruvate. (R)-Lactate + NAD+ <=> Pyruvate + NADH + H+ (R00704, EC 1.1.1.28). Catalysed by D-lactate dehydrogenase: CP977_09530.
- Phosphoenolpyruvate => Pyruvate. Nucleoside triphosphate + Pyruvate <=> NDP + Phosphoenolpyruvate (R02320, EC 2.7.1.40). Catalysed by pyruvate kinase: pyk.
- Oxaloacetate <=> Phosphoenolpyruvate. GTP + Oxaloacetate <=> GDP + Phosphoenolpyruvate + CO2 (R00431, EC 4.1.1.32). Catalysed by phosphoenolpyruvate carboxykinase (GTP): CP977_21920.
- Oxaloacetate <=> Phosphoenolpyruvate. ITP + Oxaloacetate <=> IDP + Phosphoenolpyruvate + CO2 (R00726, EC 4.1.1.32). Catalysed by phosphoenolpyruvate carboxykinase (GTP): CP977_21920.
- (S)-Malate <=> Fumarate. (S)-Malate <=> Fumarate + H2O (R01082, EC 4.2.1.2). Catalysed by fumarate hydratase, class I: CP977_22220; fumarate hydratase, class II: CP977_22180.
- (S)-Lactate => Acetate. (S)-Lactate + Oxygen <=> Acetate + CO2 + H2O (R00319, EC 1.13.12.4). Catalysed by lactate 2-monooxygenase: CP977_02720.
- Ethanol <=> Acetaldehyde. Ethanol + NADP+ <=> Acetaldehyde + NADPH + H+ (R00746, EC 1.1.1.2). Catalysed by alcohol dehydrogenase (NADP+): CP977_21680.
- Acetaldehyde <=> Acetate. Acetaldehyde + NAD+ + H2O <=> Acetate + NADH + H+ (R00710, EC 1.2.1.3). Catalysed by aldehyde dehydrogenase (NAD+): CP977_21555, CP977_30810, CP977_31060, CP977_31130, CP977_32070, CP977_07575, CP977_15775.
- Ethanol <=> Acetaldehyde. Ethanol + NAD+ <=> Acetaldehyde + NADH + H+ (R00754, EC 1.1.1.1). Catalysed by S-(hydroxymethyl)glutathione dehydrogenase / alcohol dehydrogenase: CP977_30400, CP977_07570; alcohol dehydrogenase, propanol-preferring: CP977_31835.
- (R)-S-Lactoylglutathione => (R)-Lactate. (R)-S-Lactoylglutathione + H2O <=> Glutathione + (R)-Lactate (R01736, EC 3.1.2.6). Catalysed by hydroxyacylglutathione hydrolase: CP977_02585, CP977_03225, CP977_06520.
- (R)-S-Lactoylglutathione <=> Methylglyoxal. (R)-S-Lactoylglutathione <=> Glutathione + Methylglyoxal (R02530, EC 4.4.1.5). Catalysed by lactoylglutathione lyase: CP977_11825.

## Compounds on the reference map, across all species
Pyruvate; Acetyl-CoA; Acetate; Oxaloacetate; Succinate; Formate; Thiamin diphosphate; Phosphoenolpyruvate; Malonyl-CoA; Acetaldehyde; Fumarate; (S)-Malate; (S)-Lactate; Acetyl phosphate; (R)-Lactate; Acetoacetyl-CoA; (S)-Lactaldehyde; Ethanol; Methylglyoxal; (R)-Lactaldehyde; (R)-2-Hydroxybutane-1,2,4-tricarboxylate; (R)-2-Ethylmalate; alpha-Isopropylmalate; Acetylenedicarboxylate; (R)-S-Lactoylglutathione; 2-Hydroxyethylenedicarboxylate; 2-(alpha-Hydroxyethyl)thiamine diphosphate; Acetyl adenylate; 2-Propylmalate; Enzyme N6-(lipoyl)lysine; Enzyme N6-(dihydrolipoyl)lysine; [Dihydrolipoyllysine-residue acetyltransferase] S-acetyldihydrolipoyllysine

This pathway is Pyruvate metabolism - Streptomyces cinereoruber.
KEGG pathway scin00620
Class: Metabolism > Carbohydrate metabolism

## Modules complete in this genome
- Phosphate acetyltransferase-acetate kinase pathway, acetyl-CoA => acetate (M00579)
- CAM (Crassulacean acid metabolism), dark (M00168)
- Pyruvate oxidation, pyruvate => acetyl-CoA (M00307)

## Related pathways
- Glycolysis / Gluconeogenesis; Citrate cycle (TCA cycle); Fatty acid biosynthesis; Alanine, aspartate and glutamate metabolism; Glycine, serine and threonine metabolism; Valine, leucine and isoleucine biosynthesis; Lysine biosynthesis; Glyoxylate and dicarboxylate metabolism; Propanoate metabolism; Butanoate metabolism; Nicotinate and nicotinamide metabolism; Biosynthesis of type II polyketide backbone; Biosynthesis of enediyne antibiotics
